Sulfur metabolism in Myotis myotis

Class: Energy metabolism. Proteins placed by automatic annotation (unreviewed entries).

Member: sulfite oxidase (EC 1.8.3.1). Genes: mMyoMyo1_018592 (A0A7J7Z992)
  sulfite + O2 + H2O = sulfate + H2O2 [RHEA:24600]
